DTDP-L-rhamnose biosynthesis in Caballeronia telluris

Class: Carbohydrate biosynthesis. Proteins placed by automatic annotation (unreviewed entries).

Member: dTDP-4-dehydrorhamnose 3,5-epimerase (EC 5.1.3.13). Genes: AWB66_03554 (A0A158IXZ0)
  dTDP-4-dehydro-6-deoxy-alpha-D-glucose = dTDP-4-dehydro-beta-L-rhamnose [RHEA:16969]
Member: dTDP-4-dehydrorhamnose reductase (EC 1.1.1.133). Genes: AWB66_03556 (A0A158IYJ2), AWB66_05159 (A0A158K2C5)
  dTDP-beta-L-rhamnose + NADP(+) = dTDP-4-dehydro-beta-L-rhamnose + NADPH + H(+) [RHEA:21796]
